# Nicotinate and nicotinamide metabolism - Mycoplasma leachii PG50
KEGG pathway mlc00760
Organism: Mycoplasma leachii PG50 (Prokaryotes > Bacteria > Mycoplasmatota > Mycoplasma)
Derived from the reference map by orthology, which does not show that the pathway is active here.
Class: Metabolism > Metabolism of cofactors and vitamins

## Reactions
* Nicotinate D-ribonucleotide <=> Deamino-NAD+. ATP + Nicotinate D-ribonucleotide <=> Diphosphate + Deamino-NAD+ (R03005, EC 2.7.7.18). Catalysed by nicotinate-nucleotide adenylyltransferase: nadD (MSB_A0547).
* Deamino-NAD+ => NAD+. ATP + Deamino-NAD+ + Ammonia <=> AMP + Diphosphate + NAD+ (R00189, EC 6.3.1.5). Catalysed by NAD+ synthase: nadE (MSB_A0549).
* Nicotinate D-ribonucleotide <=> Nicotinate. Nicotinate D-ribonucleotide + Diphosphate + ADP + Orthophosphate <=> Nicotinate + 5-Phospho-alpha-D-ribose 1-diphosphate + ATP + H2O + H+ (R01724, EC 6.3.4.21). Catalysed by nicotinate phosphoribosyltransferase: MSB_A0655.
* Nicotinate D-ribonucleoside <=> Nicotinate. Nicotinate D-ribonucleoside + Orthophosphate <=> Nicotinate + alpha-D-Ribose 1-phosphate + H+ (R02295, EC 2.4.2.1). Catalysed by purine-nucleoside phosphorylase: MSB_A0907.
* Nicotinamide => Nicotinate. Nicotinamide + H2O <=> Nicotinate + Ammonia (R01268, EC 3.5.1.19). Catalysed by nicotinamidase/pyrazinamidase: MSB_A0918.
* Nicotinamide D-ribonucleotide <=> NAD+. ATP + Nicotinamide D-ribonucleotide <=> Diphosphate + NAD+ (R00137, EC 2.7.7.18). Catalysed by nicotinate-nucleotide adenylyltransferase: nadD.
* NAD+ => NADP+. ATP + NAD+ <=> ADP + NADP+ (R00104, EC 2.7.1.23). Catalysed by NAD+ kinase: MSB_A0308.
* Nicotinamide D-ribonucleotide => Nicotinate D-ribonucleotide. Nicotinamide D-ribonucleotide + H2O <=> Nicotinate D-ribonucleotide + Ammonia (R02322, EC 3.5.1.42). Catalysed by nicotinamide-nucleotide amidase: MSB_A0572.
* Nicotinamide-beta-riboside <=> Nicotinamide. Nicotinamide-beta-riboside + Orthophosphate <=> Nicotinamide + alpha-D-Ribose 1-phosphate (R02294, EC 2.4.2.1). Catalysed by purine-nucleoside phosphorylase: MSB_A0907.
